Organism: Coffea canephora
Source: MapMan bin assignment (PLAZA 5.0)

Monolignol biosynthesis (18):
Cc00_g08150, Cc00_g24600, Cc02_g00760, Cc02_g03130, Cc02_g18970, Cc02_g19270, Cc04_g03820, Cc04_g05040, Cc04_g05230, Cc05_g00620, Cc06_g11010, Cc06_g13220, Cc06_g14760, Cc06_g20390, Cc07_g10360, Cc08_g12640, Cc10_g15930, Cc11_g06680

Monolignol conjugation and polymerization (10):
Cc07_g14670, Cc01_g13190, Cc02_g06950, Cc07_g10080, Cc06_g02440, Cc10_g02430, Cc06_g01620, Cc06_g02470, Cc07_g12350, Cc06_g02430

Monolignol glycosylation and deglycosylation (6):
Cc02_g11520, Cc05_g12440, Cc05_g12450, Cc11_g06330, Cc11_g06340, Cc11_g06370

MapMan bin: Cell wall organisation > lignin
Identifier: 21.6
Parent bin: Cell wall organisation
Child terms with annotated genes: Cell wall organisation > lignin > monolignol biosynthesis (18); Cell wall organisation > lignin > monolignol conjugation and polymerization (10); Cell wall organisation > lignin > monolignol glycosylation and deglycosylation (6)
